Chorismate biosynthesis in Vreelandella subglaciescola

Class: Metabolic intermediate biosynthesis. Proteins placed by automatic annotation (unreviewed entries).

Sub-pathway: chorismate from D-erythrose 4-phosphate and phosphoenolpyruvate
Step 1 of 7: 3-deoxy-7-phosphoheptulonate synthase (EC 2.5.1.54). Genes: SAMN05878437_0541 (A0A1M7EYU3), SAMN05878437_1288 (A0A1M7G529)
  D-erythrose 4-phosphate + phosphoenolpyruvate + H2O = 7-phospho-2-dehydro-3-deoxy-D-arabino-heptonate + phosphate [RHEA:14717]
Step 2 of 7: 3-dehydroquinate synthase (EC 4.2.3.4). Genes: aroB (SAMN05878437_2529, A0A1M7I3X7)
  7-phospho-2-dehydro-3-deoxy-D-arabino-heptonate = 3-dehydroquinate + phosphate [RHEA:21968]
Step 3 of 7: 3-dehydroquinate dehydratase (EC 4.2.1.10). Genes: aroQ (SAMN05878437_1849, A0A1M7H1H9)
  3-dehydroquinate = 3-dehydroshikimate + H2O [RHEA:21096]
Step 4 of 7: shikimate dehydrogenase (NADP(+)) (EC 1.1.1.25). Genes: aroE (SAMN05878437_1237, A0A1M7G2I4)
  shikimate + NADP(+) = 3-dehydroshikimate + NADPH + H(+) [RHEA:17737]
Step 5 of 7: shikimate kinase (EC 2.7.1.71). Genes: aroK (SAMN05878437_2528, A0A1M7I3Q4)
  shikimate + ATP = 3-phosphoshikimate + ADP + H(+) [RHEA:13121]
Step 6 of 7: 3-phosphoshikimate 1-carboxyvinyltransferase (EC 2.5.1.19). Genes: aroA (SAMN05878437_0199, A0A1M7EG92)
  3-phosphoshikimate + phosphoenolpyruvate = 5-O-(1-carboxyvinyl)-3-phosphoshikimate + phosphate [RHEA:21256]
Step 7 of 7: chorismate synthase (EC 4.2.3.5). Genes: aroC (SAMN05878437_2784, A0A1M7IIM0)
  5-O-(1-carboxyvinyl)-3-phosphoshikimate = chorismate + phosphate [RHEA:21020]
